Acetoin degradation in Bacillus coahuilensis p1.1.43

Class: Ketone degradation. Proteins placed by automatic annotation (unreviewed entries).

Other members. Genes: Q75_11740 (A0A147K6I0), Q75_11750 (A0A147K6I5)
